Organism: Microbulbifer thermotolerans. Proteins placed by automatic annotation (unreviewed entries).

Member: anhydro-N-acetylmuramic acid kinase (EC 2.7.1.170). Genes: anmK (A3224_02265, A0A143HQK6)
  1,6-anhydro-N-acetyl-beta-muramate + ATP + H2O = N-acetyl-D-muramate 6-phosphate + ADP + H(+) [RHEA:24952]
Member: N-acetylmuramic acid 6-phosphate etherase (EC 4.2.1.126). Genes: murQ (A3224_04100, A0A143HR93)
  N-acetyl-D-muramate 6-phosphate + H2O = N-acetyl-D-glucosamine 6-phosphate + (R)-lactate [RHEA:26410]
Member: UDP-N-acetylmuramate L-alanyl-gamma-D-glutamyl-meso-2,6-diaminoheptanedioate ligase (EC 6.3.2.45). Genes: mpl (A3224_04230, A0A143HJM1)
  UDP-N-acetyl-alpha-D-muramate + L-alanyl-gamma-D-glutamyl-meso-2,6-diaminopimelate + ATP = UDP-N-acetyl-alpha-D-muramoyl-L-alanyl-gamma-D-glutamyl-meso-2,6-diaminopimelate + ADP + phosphate + H(+) [RHEA:29563]
Other members. Genes: nagZ (A3224_08635, A0A143HLQ7)

Pathway: peptidoglycan recycling (cell wall biogenesis) in Microbulbifer thermotolerans.
